Arginine and proline metabolism - Mustela putorius furo (domestic ferret)
KEGG pathway mpuf00330
Organism: Mustela putorius furo (domestic ferret) (Eukaryotes > Animals > Mammals > Carnivora)
Projected from a reference pathway through KEGG orthologs, so not all of it need apply to this organism.
Class: Metabolism > Amino acid metabolism

## Proline metabolism (module M00972, complete in this genome)
Step 1: L-Ornithine <=> L-Glutamate 5-semialdehyde. L-Ornithine + 2-Oxoglutarate <=> L-Glutamate 5-semialdehyde + L-Glutamate (R00667, EC 2.6.1.13). Catalysed by ornithine--oxo-acid transaminase: OAT (101670002).
Step 2: L-Glutamate 5-semialdehyde <=> (S)-1-Pyrroline-5-carboxylate. L-Glutamate 5-semialdehyde <=> (S)-1-Pyrroline-5-carboxylate + H2O (R03314). Non-enzymatic.
Step 3: (S)-1-Pyrroline-5-carboxylate <=> L-Proline. L-Proline + NAD+ <=> (S)-1-Pyrroline-5-carboxylate + NADH + H+ (R01248, EC 1.5.1.2). Catalysed by pyrroline-5-carboxylate reductase: PYCR3 (101671532), PYCR1 (101671801), PYCR2 (101685235). Alternatively: L-Proline + NADP+ <=> (S)-1-Pyrroline-5-carboxylate + NADPH + H+ (R01251, EC 1.5.1.2). Catalysed by pyrroline-5-carboxylate reductase: PYCR3, PYCR1, PYCR2.
Step 4: L-Proline => (S)-1-Pyrroline-5-carboxylate. L-Proline + Quinone <=> (S)-1-Pyrroline-5-carboxylate + Hydroquinone (R01253, EC 1.5.5.2). Catalysed by proline dehydrogenase: 101675959.

## Creatine pathway (module M00047, complete in this genome)
Step 1: L-Arginine <=> Guanidinoacetate. L-Arginine + Glycine <=> L-Ornithine + Guanidinoacetate (R00565, EC 2.1.4.1). Catalysed by glycine amidinotransferase: GATM (101678647).
Step 2: Guanidinoacetate => Creatine. S-Adenosyl-L-methionine + Guanidinoacetate <=> S-Adenosyl-L-homocysteine + Creatine (R01883, EC 2.1.1.2). Catalysed by guanidinoacetate N-methyltransferase: GAMT (101676213).
Step 3: Creatine => Phosphocreatine. ATP + Creatine <=> ADP + Phosphocreatine (R01881, EC 2.7.3.2). Catalysed by creatine kinase: CKMT2 (101676424), CKMT1A (101688357), CKB (101689989); creatine kinase M-type: CKM (101694559).
Step 4: Phosphocreatine => Creatinine. Phosphocreatine <=> Creatinine + Orthophosphate (R07420). Non-enzymatic.

## Proline biosynthesis, glutamate => proline (module M00015, complete in this genome)
Step 1: L-Glutamate => L-Glutamyl 5-phosphate. ATP + L-Glutamate <=> ADP + L-Glutamyl 5-phosphate (R00239, EC 2.7.2.11). Catalysed by delta-1-pyrroline-5-carboxylate synthetase: ALDH18A1 (101686538).
Step 2: L-Glutamyl 5-phosphate => L-Glutamate 5-semialdehyde. L-Glutamate 5-semialdehyde + Orthophosphate + NADP+ <=> L-Glutamyl 5-phosphate + NADPH + H+ (R03313, EC 1.2.1.41). Catalysed by delta-1-pyrroline-5-carboxylate synthetase: ALDH18A1.
Step 3: L-Glutamate 5-semialdehyde <=> (S)-1-Pyrroline-5-carboxylate. L-Glutamate 5-semialdehyde <=> (S)-1-Pyrroline-5-carboxylate + H2O (R03314). Non-enzymatic.
Step 4: (S)-1-Pyrroline-5-carboxylate <=> L-Proline. Reaction R01251 (PYCR3, PYCR1, PYCR2), as in step 3 of module M00972.

## Polyamine biosynthesis, arginine => ornithine => putrescine (module M00134, complete in this genome)
Step 1: L-Arginine => L-Ornithine. L-Arginine + H2O <=> L-Ornithine + Urea (R00551, EC 3.5.3.1). Catalysed by arginase: ARG2 (101671958), ARG1 (101692090).
Step 2: L-Ornithine => Putrescine. L-Ornithine <=> Putrescine + CO2 (R00670, EC 4.1.1.17). Catalysed by ornithine decarboxylase: 101675049, ODC1 (101685058).

## GABA biosynthesis, eukaryotes, putrescine => GABA (module M00135, complete in this genome)
Step 1: Putrescine => N-Acetylputrescine. Reaction R01156. No gene is listed for this step.
Step 2: N-Acetylputrescine => N4-Acetylaminobutanal. N-Acetylputrescine + H2O + Oxygen <=> N4-Acetylaminobutanal + Ammonia + Hydrogen peroxide (R04025, EC 1.4.3.4). Catalysed by monoamine oxidase: 101673386, MAOB (101680167).
Step 3: N4-Acetylaminobutanal => 4-Acetamidobutanoate. N4-Acetylaminobutanal + NAD+ + H2O <=> 4-Acetamidobutanoate + NADH + H+ (R05050, EC 1.2.1.3). Catalysed by aldehyde dehydrogenase (NAD+): ALDH2 (101671508), ALDH16A1 (101673343), ALDH3A2 (101678861), ALDH1B1 (101682658); aldehyde dehydrogenase family 9 member A1: ALDH9A1 (101670514); aldehyde dehydrogenase family 7 member A1: ALDH7A1 (101679297).
Step 4: 4-Acetamidobutanoate => 4-Aminobutanoate. Reaction R01987. No gene is listed for this step.

## Polyamine biosynthesis, arginine => agmatine => putrescine => spermidine (module M00133, partly present)
Step 1: L-Arginine => Agmatine. L-Arginine <=> Agmatine + CO2 (R00566, EC 4.1.1.19). Catalysed by arginine decarboxylase: AZIN2 (101672476).
Step 2: Agmatine => Putrescine. Reaction R01157. No gene is listed for this step.
Step 3: New starting compound: S-Adenosyl-L-methionine => S-Adenosylmethioninamine. S-Adenosyl-L-methionine + H+ <=> S-Adenosylmethioninamine + CO2 (R00178, EC 4.1.1.50). Catalysed by S-adenosylmethionine decarboxylase: AMD1 (101671824).
Step 4: S-Adenosylmethioninamine + Putrescine => Spermidine. S-Adenosylmethioninamine + Putrescine <=> 5'-Methylthioadenosine + Spermidine (R01920, EC 2.5.1.16). Catalysed by spermidine synthase: SRM (101687928).

## Further reactions
- L-Glutamate 5-semialdehyde => L-Glutamate. L-Glutamate 5-semialdehyde + NADP+ + H2O <=> L-Glutamate + NADPH + H+ (R13148, EC 1.2.1.88). Catalysed by 1-pyrroline-5-carboxylate dehydrogenase: ALDH4A1 (101687176).
- L-Arginine => N(omega)-Hydroxyarginine. L-Arginine + Oxygen + NADPH + H+ <=> N(omega)-Hydroxyarginine + NADP+ + H2O (R00558, EC 1.14.13.39). Catalysed by nitric-oxide synthase, brain: NOS1 (101692439); nitric-oxide synthase, inducible: NOS2 (101694448); nitric-oxide synthase, endothelial: NOS3 (101673532).
- N(omega)-Hydroxyarginine => Nitric oxide. NADPH + 2 N(omega)-Hydroxyarginine + 2 Oxygen + H+ <=> NADP+ + 2 Nitric oxide + 2 L-Citrulline + 2 H2O (R00111, EC 1.14.13.39). Catalysed by nitric-oxide synthase, brain: NOS1; nitric-oxide synthase, inducible: NOS2; nitric-oxide synthase, endothelial: NOS3.
- 4-Guanidinobutanoate <=> 4-Aminobutanoate. 4-Guanidinobutanoate + H2O <=> 4-Aminobutanoate + Urea (R01990, EC 3.5.3.7). Catalysed by taurocyamine/4-guanidinobutanoate/3-guanidinopropanoate hydrolase: AGMAT (101679911).
- 4-Aminobutanoate => 4-Guanidinobutanoate. L-Arginine + 4-Aminobutanoate <=> L-Ornithine + 4-Guanidinobutanoate (R01989, EC 2.1.4.1). Catalysed by glycine amidinotransferase: GATM.
- 4-Aminobutanoate <=> Homocarnosine. ATP + L-Histidine + 4-Aminobutanoate <=> ADP + Orthophosphate + Homocarnosine (R01991, EC 6.3.2.11). Catalysed by carnosine synthase: CARNS1 (101671143).
- 4-Aminobutanoate => Homocarnosine. Homocarnosine + H2O <=> 4-Aminobutanoate + L-Histidine (R01992, EC 3.4.13.18, 3.4.13.20). Catalysed by beta-Ala-His dipeptidase: CNDP1 (101693266); cytosolic nonspecific dipeptidase: CNDP2 (101692016).
- Putrescine => 4-Aminobutyraldehyde. Putrescine + Oxygen + H2O <=> 4-Aminobutyraldehyde + Ammonia + Hydrogen peroxide (R01151, EC 1.4.3.22). Catalysed by diamine oxidase: AOC1 (101676852).
- 4-Aminobutyraldehyde => 4-Aminobutanoate. 4-Aminobutyraldehyde + NADP+ + H2O <=> 4-Aminobutanoate + NADPH + H+ (R01986, EC 1.2.1.3). Catalysed by aldehyde dehydrogenase (NAD+): ALDH2, ALDH16A1, ALDH3A2, ALDH1B1; aldehyde dehydrogenase family 9 member A1: ALDH9A1; aldehyde dehydrogenase family 7 member A1: ALDH7A1.
- 4-Aminobutyraldehyde => 4-Aminobutanoate. 4-Aminobutyraldehyde + NAD+ + H2O <=> 4-Aminobutanoate + NADH + H+ (R02549, EC 1.2.1.3). Catalysed by aldehyde dehydrogenase (NAD+): ALDH2, ALDH16A1, ALDH3A2, ALDH1B1; aldehyde dehydrogenase family 9 member A1: ALDH9A1; aldehyde dehydrogenase family 7 member A1: ALDH7A1.
- Putrescine => N-Acetylputrescine. Acetyl-CoA + Putrescine <=> CoA + N-Acetylputrescine (R01154, EC 2.3.1.57). Catalysed by diamine N-acetyltransferase: SAT2 (101680497), SAT1 (101694174).
- S-Adenosylmethioninamine + Spermidine => Spermine. S-Adenosylmethioninamine + Spermidine <=> 5'-Methylthioadenosine + Spermine (R02869, EC 2.5.1.22). Catalysed by spermine synthase: SMS (101676869).
- Spermine => Spermidine. Spermine + Oxygen + H2O <=> Spermidine + 3-Aminopropanal + Hydrogen peroxide (R09076, EC 1.5.3.16). Catalysed by spermine oxidase: SMOX (101679056).
- L-Glutamate 5-semialdehyde => L-Glutamate. L-Glutamate 5-semialdehyde + NAD+ + H2O <=> L-Glutamate + NADH + H+ (R00245, EC 1.2.1.88). Catalysed by 1-pyrroline-5-carboxylate dehydrogenase: ALDH4A1.
- (S)-1-Pyrroline-5-carboxylate => L-Glutamate. (S)-1-Pyrroline-5-carboxylate + NAD+ + 2 H2O <=> L-Glutamate + NADH + H+ (R00707, EC 1.2.1.88). Catalysed by 1-pyrroline-5-carboxylate dehydrogenase: ALDH4A1.
- L-Proline => Hydroxyproline. L-Proline + 2-Oxoglutarate + Oxygen <=> Hydroxyproline + Succinate + CO2 (R01252, EC 1.14.11.2). Catalysed by prolyl 4-hydroxylase: P4HA1 (101676676), P4HA3 (101685347), P4HA2 (101690692).
- Hydroxyproline => L-1-Pyrroline-3-hydroxy-5-carboxylate. Hydroxyproline + Quinone <=> L-1-Pyrroline-3-hydroxy-5-carboxylate + Hydroquinone (R03295, EC 1.5.5.3). Catalysed by hydroxyproline dehydrogenase: PRODH2 (101671462).
- L-1-Pyrroline-3-hydroxy-5-carboxylate => Hydroxyproline. Hydroxyproline + NAD+ <=> L-1-Pyrroline-3-hydroxy-5-carboxylate + NADH + H+ (R03291, EC 1.5.1.2). Catalysed by pyrroline-5-carboxylate reductase: PYCR3, PYCR1, PYCR2.
- L-1-Pyrroline-3-hydroxy-5-carboxylate => Hydroxyproline. Hydroxyproline + NADP+ <=> L-1-Pyrroline-3-hydroxy-5-carboxylate + NADPH + H+ (R03293, EC 1.5.1.2). Catalysed by pyrroline-5-carboxylate reductase: PYCR3, PYCR1, PYCR2.
- L-4-Hydroxyglutamate semialdehyde => L-erythro-4-Hydroxyglutamate. L-erythro-4-Hydroxyglutamate + NADH + H+ <=> L-4-Hydroxyglutamate semialdehyde + NAD+ + H2O (R05051, EC 1.2.1.88). Catalysed by 1-pyrroline-5-carboxylate dehydrogenase: ALDH4A1.
- L-erythro-4-Hydroxyglutamate => (4R)-4-Hydroxy-2-oxoglutarate. L-erythro-4-Hydroxyglutamate + 2-Oxoglutarate <=> (4R)-4-Hydroxy-2-oxoglutarate + L-Glutamate (R05052, EC 2.6.1.1). Catalysed by aspartate aminotransferase, cytoplasmic: GOT1 (101684305); aspartate aminotransferase, mitochondrial: GOT2 (101676462).
- (4R)-4-Hydroxy-2-oxoglutarate => Glyoxylate + Pyruvate. (4R)-4-Hydroxy-2-oxoglutarate <=> Pyruvate + Glyoxylate (R00471, EC 4.1.3.16). Catalysed by 4-hydroxy-2-oxoglutarate aldolase: HOGA1 (101693912).
- L-1-Pyrroline-3-hydroxy-5-carboxylate => L-erythro-4-Hydroxyglutamate. L-1-Pyrroline-3-hydroxy-5-carboxylate + NAD+ + 2 H2O <=> L-erythro-4-Hydroxyglutamate + NADH + H+ (R04444, EC 1.2.1.88). Catalysed by 1-pyrroline-5-carboxylate dehydrogenase: ALDH4A1.
- L-1-Pyrroline-3-hydroxy-5-carboxylate => L-erythro-4-Hydroxyglutamate. L-1-Pyrroline-3-hydroxy-5-carboxylate + NADP+ + 2 H2O <=> L-erythro-4-Hydroxyglutamate + NADPH + H+ (R04445, EC 1.2.1.88). Catalysed by 1-pyrroline-5-carboxylate dehydrogenase: ALDH4A1.
- D-Proline => 1-Pyrroline-2-carboxylate. D-Proline + Oxygen <=> 1-Pyrroline-2-carboxylate + Hydrogen peroxide (R02894, EC 1.4.3.3). Catalysed by D-amino-acid oxidase: DAO (101678070).
- Peptide => L-Proline. Peptide + H2O <=> L-Proline + Peptide (R00135, EC 3.4.11.5). Catalysed by cytosol aminopeptidase: LAP3 (101689384).
- trans-3-Hydroxy-L-proline => 1-Pyrroline-2-carboxylate. trans-3-Hydroxy-L-proline <=> 1-Pyrroline-2-carboxylate + H2O (R04374, EC 4.2.1.77). Catalysed by trans-L-3-hydroxyproline dehydratase: L3HYPDH (101686493).

## Modules complete in this genome
- Polyamine biosynthesis, arginine => ornithine => putrescine (M00134)
- GABA biosynthesis, eukaryotes, putrescine => GABA (M00135)
- Creatine pathway (M00047)
- Proline biosynthesis, glutamate => proline (M00015)
- Proline degradation, proline => glutamate (M00970)
- Proline metabolism (M00972)
